A KEGG organism pathway
Organism: Xenorhabdus poinarii (Prokaryotes > Bacteria > Enterobacteria > Xenorhabdus)
Projected from a reference pathway through KEGG orthologs, so not all of it need apply to this organism.

[Reactions]
  Nicotinate D-ribonucleotide <=> Deamino-NAD+. ATP + Nicotinate D-ribonucleotide <=> Diphosphate + Deamino-NAD+ (R03005, EC 2.7.7.1, 2.7.7.18). Catalysed by nicotinate-nucleotide adenylyltransferase: nadD (XPG1_2424); HTH-type transcriptional regulator, transcriptional repressor of NAD biosynthesis genes: nadR (XPG1_2974).
  Deamino-NAD+ => NAD+. ATP + Deamino-NAD+ + L-Glutamine + H2O <=> AMP + Diphosphate + NAD+ + L-Glutamate (R00257, EC 6.3.5.1). Catalysed by NAD+ synthase (glutamine-hydrolysing): nadE (XPG1_1064).
  Succinate semialdehyde => Succinate. Succinate semialdehyde + NAD+ + H2O <=> Succinate + NADH + H+ (R00713, EC 1.2.1.16). Catalysed by succinate-semialdehyde dehydrogenase / glutarate-semialdehyde dehydrogenase: gabD (XPG1_2734).
  Succinate semialdehyde => Succinate. Succinate semialdehyde + NADP+ + H2O <=> Succinate + NADPH + H+ (R00714, EC 1.2.1.16, 1.2.1.79). Catalysed by succinate-semialdehyde dehydrogenase / glutarate-semialdehyde dehydrogenase: gabD.
  Nicotinate D-ribonucleotide <=> Nicotinate. Nicotinate D-ribonucleotide + Diphosphate + ADP + Orthophosphate <=> Nicotinate + 5-Phospho-alpha-D-ribose 1-diphosphate + ATP + H2O + H+ (R01724, EC 6.3.4.21). Catalysed by nicotinate phosphoribosyltransferase: pncB (XPG1_2176).
  Nicotinate D-ribonucleotide => Nicotinate D-ribonucleoside. Nicotinate D-ribonucleotide + H2O <=> Nicotinate D-ribonucleoside + Orthophosphate (R03346, EC 3.1.3.5). Catalysed by 5'/3'-nucleotidase: surE (XPG1_2766); 5'-nucleotidase / UDP-sugar diphosphatase: ushA (XPG1_0496).
  Nicotinate D-ribonucleoside <=> Nicotinate. Nicotinate D-ribonucleoside + Orthophosphate <=> Nicotinate + alpha-D-Ribose 1-phosphate + H+ (R02295, EC 2.4.2.1). Catalysed by purine-nucleoside phosphorylase: deoD (XPG1_2847).
  Deamino-NAD+ => Nicotinate D-ribonucleotide. Deamino-NAD+ + H2O <=> AMP + Nicotinate D-ribonucleotide (R03004, EC 3.6.1.22, 3.6.1.9). Catalysed by NAD+ diphosphatase: nudC (XPG1_3145); nucleoside triphosphate diphosphatase: mazG (XPG1_0634).
  Nicotinamide => Nicotinate. Nicotinamide + H2O <=> Nicotinate + Ammonia (R01268, EC 3.5.1.19). Catalysed by nicotinamidase/pyrazinamidase: pncA (XPG1_1631).
  NAD+ => Nicotinamide D-ribonucleotide. NAD+ + H2O <=> AMP + Nicotinamide D-ribonucleotide (R00103, EC 3.6.1.22, 3.6.1.9). Catalysed by NAD+ diphosphatase: nudC; nucleoside triphosphate diphosphatase: mazG.
  Nicotinamide D-ribonucleotide <=> NAD+. ATP + Nicotinamide D-ribonucleotide <=> Diphosphate + NAD+ (R00137, EC 2.7.7.1, 2.7.7.18). Catalysed by nicotinate-nucleotide adenylyltransferase: nadD; HTH-type transcriptional regulator, transcriptional repressor of NAD biosynthesis genes: nadR.
  NAD+ => NADP+. ATP + NAD+ <=> ADP + NADP+ (R00104, EC 2.7.1.23). Catalysed by NAD+ kinase: ppnK (XPG1_0974).
  NAD+ <=> NADP+. NADPH + NAD+ <=> NADP+ + NADH (R00112, EC 1.6.1.1). Catalysed by NAD(P) transhydrogenase: sthA (XPG1_3565).
  NAD+ => Nicotinamide. NAD+ + Histone N6-acetyl-L-lysine + H2O <=> Nicotinamide + Histone-L-lysine + O-Acetyl-ADP-ribose + H+ (R10633, EC 2.3.1.286). Catalysed by NAD-dependent protein deacetylase/lipoamidase: npdA (XPG1_1346).
  NAD+ => Nicotinamide. NAD+ + Protein N6-acetyl-L-lysine + H2O <=> Nicotinamide + Protein lysine + O-Acetyl-ADP-ribose + H+ (R10634, EC 2.3.1.286). Catalysed by NAD-dependent protein deacetylase/lipoamidase: npdA.
  NAD+ <=> NADP+. NADPH + NAD+ + H+ <=> NADP+ + NADH + H+ (R13176, EC 7.1.1.1). Catalysed by proton-translocating NAD(P)+ transhydrogenase subunit alpha: pntA (XPG1_1761); proton-translocating NAD(P)+ transhydrogenase subunit beta: pntB (XPG1_1760).
  Nicotinamide D-ribonucleotide => Nicotinate D-ribonucleotide. Nicotinamide D-ribonucleotide + H2O <=> Nicotinate D-ribonucleotide + Ammonia (R02322, EC 3.5.1.42). Catalysed by nicotinamide-nucleotide amidase: XPG1_2489.
  Nicotinamide D-ribonucleotide => Nicotinamide-beta-riboside. Nicotinamide D-ribonucleotide + H2O <=> Nicotinamide-beta-riboside + Orthophosphate (R02323, EC 3.1.3.5). Catalysed by 5'/3'-nucleotidase: surE; 5'-nucleotidase / UDP-sugar diphosphatase: ushA.
  Nicotinamide-beta-riboside <=> Nicotinamide. Nicotinamide-beta-riboside + Orthophosphate <=> Nicotinamide + alpha-D-Ribose 1-phosphate (R02294, EC 2.4.2.1). Catalysed by purine-nucleoside phosphorylase: deoD.
  Nicotinamide-beta-riboside => Nicotinamide D-ribonucleotide. ATP + Nicotinamide-beta-riboside <=> ADP + Nicotinamide D-ribonucleotide (R02324, EC 2.7.1.22). Catalysed by HTH-type transcriptional regulator, transcriptional repressor of NAD biosynthesis genes: nadR.

The pathway described above: Nicotinate and nicotinamide metabolism - Xenorhabdus poinarii
KEGG pathway xpo00760
Class: Metabolism > Metabolism of cofactors and vitamins
